Protein translocation > plasmodesmata intercellular trafficking
Eucalyptus grandis, MapMan bin assignment (PLAZA 5.0)

Identifier: 23.6
Parent bin: Protein translocation
Child terms with annotated genes: Protein translocation > plasmodesmata intercellular trafficking > regulatory protein (SIEL) (1); Protein translocation > plasmodesmata intercellular trafficking > regulatory protein (MPB2C) (1)

Protein translocation > plasmodesmata intercellular trafficking > regulatory protein (SIEL) (1):
- LOC104426347 (protein SIEL)

Protein translocation > plasmodesmata intercellular trafficking > regulatory protein (MPB2C) (1):
- LOC104426040 (protein MICROTUBULE BINDING PROTEIN 2C)
